L-fucose degradation in Maledivibacter halophilus

Class: Carbohydrate degradation. Proteins placed by automatic annotation (unreviewed entries).

Sub-pathway: L-lactaldehyde and glycerone phosphate from L-fucose
Step 1 of 3: L-fucose isomerase (EC 5.3.1.25). Genes: fucI (SAMN02194393_00959, A0A1T5J6M6), fucI (SAMN02194393_03262, A0A1T5LT61)
  L-fucose = L-fuculose [RHEA:17233]
